Menaquinone biosynthesis in Betta splendens

Class: Quinol/quinone metabolism. Proteins placed by automatic annotation (unreviewed entries).

Member: 4-hydroxybenzoate polyprenyltransferase (EC 2.5.1.39). Genes: ubiad1 (A0A6P7N426)
  menadiol + (2E,6E,10E)-geranylgeranyl diphosphate = menaquinol-4 + diphosphate [RHEA:74083]
  all-trans-decaprenyl diphosphate + 4-hydroxybenzoate = 4-hydroxy-3-(all-trans-decaprenyl)benzoate + diphosphate [RHEA:44564]
